Coenzyme A biosynthesis in Fervidobacterium ngatamarikiense

Class: Cofactor biosynthesis. Proteins placed by automatic annotation (unreviewed entries).

Sub-pathway: CoA from (R)-pantothenate
Step 1 of 5: pantothenate kinase (EC 2.7.1.33). Genes: coaX (JM64_00425, A0A172T0Y3)
  (R)-pantothenate + ATP = (R)-4'-phosphopantothenate + ADP + H(+) [RHEA:16373]
Step 3 of 5: phosphopantothenoylcysteine decarboxylase (EC 4.1.1.36); phosphopantothenate--cysteine ligase (CTP) (EC 6.3.2.5). Genes: coaBC (JM64_00605, A0A172T110)
  N-[(R)-4-phosphopantothenoyl]-L-cysteine + H(+) = (R)-4'-phosphopantetheine + CO2 [RHEA:16793]
  (R)-4'-phosphopantothenate + L-cysteine + CTP = N-[(R)-4-phosphopantothenoyl]-L-cysteine + CMP + diphosphate + H(+) [RHEA:19397]
Step 4 of 5: pantetheine-phosphate adenylyltransferase (EC 2.7.7.3). Genes: coaD (JM64_01080, A0A172T189)
  (R)-4'-phosphopantetheine + ATP + H(+) = 3'-dephospho-CoA + diphosphate [RHEA:19801]
Step 5 of 5: dephospho-CoA kinase (EC 2.7.1.24). Genes: coaE (JM64_00665, A0A172T127)
  3'-dephospho-CoA + ATP = ADP + CoA + H(+) [RHEA:18245]
